Organism: Collinsella tanakaei YIT 12063. Proteins placed by automatic annotation (unreviewed entries).

Sub-pathway: ppGpp from GTP
Step 1 of 2: GTP diphosphokinase (EC 2.7.6.5). Genes: HMPREF9452_02186 (G1WLH3)
  GTP + ATP = guanosine 3'-diphosphate 5'-triphosphate + AMP [RHEA:22088]

Pathway: ppGpp biosynthesis (purine metabolism) in Collinsella tanakaei YIT 12063.
